Regulon: Jcr4S11341.20 targets (part 1 of 2)
Species: Jatropha curcas
Database: PlantRegMap
Method: promoter scan with the factor's binding motif, no further support

Genes with the motif in their promoter (3115):
Jcr4S26491.10, Jcr4S15464.10, Jcr4S16249.30, Jcr4S00722.10, Jcr4S03892.40, Jcr4S05450.20, Jcr4S01650.100, Jcr4S03809.10, Jcr4S00823.40, Jcr4S07105.30, Jcr4S13015.10, Jcr4S16669.20, Jcr4U38411.10, Jcr4S28347.10, Jcr4S15889.20, Jcr4S05619.20, Jcr4S09634.20, Jcr4S25620.10, Jcr4S06441.10, Jcr4S04993.20, Jcr4S02466.50, Jcr4S16178.30, Jcr4S09802.20, Jcr4S14013.60, Jcr4S00619.70,
Jcr4S28582.20, Jcr4S21383.30, Jcr4S00036.130, Jcr4S06252.30, Jcr4S09785.10, Jcr4S15906.10, Jcr4S15930.50, Jcr4S01977.10, Jcr4U32707.10, Jcr4S00570.40, Jcr4S19580.10, Jcr4S02981.30, Jcr4S02438.10, Jcr4S28536.30, Jcr4S07381.10, Jcr4S00664.130, Jcr4S02961.10, Jcr4S04764.20, Jcr4S01810.40, Jcr4S05061.20, Jcr4S05449.10, Jcr4S13189.20, Jcr4S05094.10, Jcr4S27763.10, Jcr4S02691.20,
Jcr4S09213.30, Jcr4U37925.10, Jcr4S00512.90, Jcr4S03573.30, Jcr4S08275.20, Jcr4U29710.20, Jcr4S04376.10, Jcr4S01297.30, Jcr4S00458.110, Jcr4S09497.20, Jcr4S04389.50, Jcr4S16937.10, Jcr4S05439.20, Jcr4S00003.220, Jcr4U28995.10, Jcr4S09709.10, Jcr4S03514.30, Jcr4S19790.10, Jcr4S13788.10, Jcr4S08871.20, Jcr4S05219.20, Jcr4S04489.10, Jcr4S07852.20, Jcr4S21405.30, Jcr4S28484.20,
Jcr4S00282.120, Jcr4S21837.10, Jcr4S04312.30, Jcr4S18744.10, Jcr4S00092.30, Jcr4S10920.20, Jcr4S01276.160, Jcr4S27609.10, Jcr4S09678.20, Jcr4S15586.10, Jcr4S17007.10, Jcr4S13602.10, Jcr4S02125.40, Jcr4S00708.30, Jcr4S07357.20, Jcr4S24226.10, Jcr4S00578.30, Jcr4S01727.20, Jcr4S07278.30, Jcr4S01237.100, Jcr4S07730.20, Jcr4U28835.10, Jcr4S16802.10, Jcr4S02581.40, Jcr4S04662.10,
Jcr4S27162.10, Jcr4S24527.10, Jcr4S06534.10, Jcr4S12203.10, Jcr4S26831.20, Jcr4S02445.20, Jcr4S00733.90, Jcr4S07561.20, Jcr4S06256.30, Jcr4S03648.20, Jcr4U31317.10, Jcr4S00146.20, Jcr4S08453.30, Jcr4S01853.40, Jcr4S02049.10, Jcr4S01456.10, Jcr4S06626.10, Jcr4S03705.10, Jcr4S00754.20, Jcr4S09785.30, Jcr4S18038.10, Jcr4S00978.20, Jcr4S01615.40, Jcr4S00055.70, Jcr4S00495.50,
Jcr4S05365.10, Jcr4S09451.20, Jcr4U30573.10, Jcr4S28414.10, Jcr4S14529.10, Jcr4S16811.30, Jcr4S10700.30, Jcr4S02841.40, Jcr4S02249.20, Jcr4S13830.30, Jcr4S11085.10, Jcr4U29092.10, Jcr4S04245.40, Jcr4S14189.10, Jcr4S00730.80, Jcr4S00398.50, Jcr4S04077.10, Jcr4S00067.30, Jcr4S27558.20, Jcr4S09237.20, Jcr4S11203.10, Jcr4S02411.10, Jcr4S06034.10, Jcr4S11509.10, Jcr4S10839.20,
Jcr4S00098.190, Jcr4S20358.10, Jcr4S00543.50, Jcr4S09418.20, Jcr4S04139.100, Jcr4S17450.10, Jcr4S20865.10, Jcr4S13213.30, Jcr4S01779.10, Jcr4S02423.20, Jcr4S00007.50, Jcr4S21386.30, Jcr4U35564.10, Jcr4S06114.10, Jcr4S04332.20, Jcr4S03233.40, Jcr4S14780.10, Jcr4U29560.10, Jcr4S00380.40, Jcr4S00677.20, Jcr4S05255.60, Jcr4U35888.10, Jcr4S26772.10, Jcr4S00489.70, Jcr4S02737.10,
Jcr4U36438.10, Jcr4S15916.10, Jcr4S06491.20, Jcr4S02675.10, Jcr4S07479.20, Jcr4S14508.10, Jcr4S02539.90, Jcr4S00139.160, Jcr4S11396.10, Jcr4S20191.10, Jcr4U29018.40, Jcr4S11276.50, Jcr4S00351.80, Jcr4S12868.20, Jcr4S20546.40, Jcr4S01774.70, Jcr4S01504.20, Jcr4S09535.10, Jcr4S16927.30, Jcr4S16208.10, Jcr4S13869.30, Jcr4U28857.10, Jcr4S00665.140, Jcr4U29935.10, Jcr4S04684.30,
Jcr4S01003.120, Jcr4S04174.20, Jcr4S00112.40, Jcr4S01021.60, Jcr4U29021.20, Jcr4U34282.10, Jcr4S01536.60, Jcr4S10688.20, Jcr4S00075.150, Jcr4S04139.40, Jcr4S00003.120, Jcr4S20066.10, Jcr4S11545.30, Jcr4S06619.10, Jcr4S05575.10, Jcr4S02388.30, Jcr4S01679.40, Jcr4S03539.40, Jcr4S00003.70, Jcr4S10716.20, Jcr4S01306.30, Jcr4S00111.130, Jcr4S02411.50, Jcr4S08578.20, Jcr4S12985.10,
Jcr4S07967.30, Jcr4S13737.10, Jcr4S12569.20, Jcr4S06321.20, Jcr4U37391.10, Jcr4S05394.10, Jcr4S02339.60, Jcr4S20829.20, Jcr4S05684.10, Jcr4S20246.10, Jcr4S01614.60, Jcr4S01431.110, Jcr4S17639.10, Jcr4S12820.30, Jcr4S25891.10, Jcr4S14671.10, Jcr4U29349.20, Jcr4S16963.10, Jcr4S08220.50, Jcr4S28537.20, Jcr4S11459.30, Jcr4S26469.20, Jcr4S06105.10, Jcr4S10132.30, Jcr4S02582.50,
Jcr4S06524.30, Jcr4S16514.10, Jcr4S00909.50, Jcr4U32897.10, Jcr4S03060.50, Jcr4S09294.30, Jcr4S03886.20, Jcr4S28395.10, Jcr4S02145.30, Jcr4S06721.30, Jcr4U36310.10, Jcr4S00175.30, Jcr4S27259.30, Jcr4S15897.20, Jcr4S11154.10, Jcr4S06978.20, Jcr4S06653.20, Jcr4S03356.20, Jcr4S07720.20, Jcr4U34132.10, Jcr4S03846.40, Jcr4S01508.40, Jcr4S12715.10, Jcr4S11591.20, Jcr4S03913.20,
Jcr4S23220.10, Jcr4S02339.50, Jcr4S01127.60, Jcr4S02196.80, Jcr4S14014.10, Jcr4U37881.10, Jcr4S09774.10, Jcr4S02570.10, Jcr4S12531.10, Jcr4S12894.10, Jcr4S04792.20, Jcr4S28592.20, Jcr4S13762.30, Jcr4S15667.20, Jcr4S05775.30, Jcr4S02589.10, Jcr4S04455.20, Jcr4U29018.30, Jcr4S15930.30, Jcr4S00230.90, Jcr4S09317.10, Jcr4S16027.40, Jcr4S07946.20, Jcr4S21454.10, Jcr4S16013.10,
Jcr4S20511.30, Jcr4S07297.30, Jcr4S00578.70, Jcr4S03504.20, Jcr4S00948.100, Jcr4S00335.130, Jcr4S02169.30, Jcr4S00637.50, Jcr4S18697.10, Jcr4S03297.30, Jcr4S11844.20, Jcr4S01598.80, Jcr4S01732.100, Jcr4S01363.40, Jcr4S01230.40, Jcr4S01653.60, Jcr4S01274.70, Jcr4S00348.70, Jcr4S00628.100, Jcr4S02228.20, Jcr4U32715.10, Jcr4S14598.30, Jcr4S13565.10, Jcr4S04148.10, Jcr4S08992.10,
Jcr4S00093.110, Jcr4S03953.10, Jcr4S04433.10, Jcr4S06751.10, Jcr4S04196.10, Jcr4S00416.100, Jcr4S07056.40, Jcr4S02311.10, Jcr4S04348.10, Jcr4S00552.150, Jcr4S00691.40, Jcr4S01889.10, Jcr4S04057.20, Jcr4S14087.10, Jcr4S07105.20, Jcr4S05451.40, Jcr4S20679.10, Jcr4S00140.20, Jcr4S06633.20, Jcr4S20870.20, Jcr4S00148.10, Jcr4S04138.10, Jcr4S28058.20, Jcr4S15591.10, Jcr4U32064.10,
Jcr4S04112.10, Jcr4S00918.40, Jcr4S01211.40, Jcr4S02309.10, Jcr4S08355.40, Jcr4U29055.20, Jcr4S05937.50, Jcr4S08492.20, Jcr4S14840.20, Jcr4S26623.20, Jcr4S15847.20, Jcr4S11135.10, Jcr4S09686.60, Jcr4S18491.10, Jcr4U32966.10, Jcr4S00132.170, Jcr4S00547.50, Jcr4S03799.10, Jcr4S03847.30, Jcr4S19405.10, Jcr4S04457.20, Jcr4U30743.10, Jcr4S05464.10, Jcr4S00059.120, Jcr4S02811.10,
Jcr4S00574.80, Jcr4S08267.20, Jcr4S25247.30, Jcr4S00476.10, Jcr4S11354.20, Jcr4S19170.10, Jcr4S08348.30, Jcr4S06045.30, Jcr4S22134.10, Jcr4S27210.10, Jcr4U29876.30, Jcr4S01134.40, Jcr4S00402.70, Jcr4S06815.10, Jcr4S05223.20, Jcr4S16192.30, Jcr4S02003.30, Jcr4U28974.10, Jcr4S03468.80, Jcr4S00707.80, Jcr4S01524.50, Jcr4S13323.60, Jcr4S09717.20, Jcr4S03730.30, Jcr4S20793.10,
Jcr4S13905.20, Jcr4S05221.30, Jcr4S11635.10, Jcr4S07241.20, Jcr4S08037.20, Jcr4S19221.10, Jcr4S16807.30, Jcr4S12062.10, Jcr4U29917.10, Jcr4S16748.20, Jcr4S00212.20, Jcr4S09705.40, Jcr4S12815.20, Jcr4U32533.10, Jcr4U29433.10, Jcr4S05699.10, Jcr4S00661.20, Jcr4S00713.50, Jcr4S28554.40, Jcr4S23207.10, Jcr4S19947.20, Jcr4U33302.10, Jcr4S01030.30, Jcr4S01428.10, Jcr4S00340.50,
Jcr4S07518.20, Jcr4S04635.60, Jcr4S25527.10, Jcr4S05838.20, Jcr4S08719.10, Jcr4S28520.30, Jcr4S21220.30, Jcr4S03927.10, Jcr4U38694.10, Jcr4S22360.10, Jcr4S11591.30, Jcr4S08809.10, Jcr4S13450.20, Jcr4S03691.30, Jcr4S01835.20, Jcr4S11529.20, Jcr4S26683.20, Jcr4S11977.10, Jcr4S03400.20, Jcr4S01843.10, Jcr4S00238.10, Jcr4S03443.30, Jcr4S12748.30, Jcr4S06283.10, Jcr4S05199.10,
Jcr4S00084.130, Jcr4S00357.10, Jcr4U30801.10, Jcr4S02632.30, Jcr4S07522.10, Jcr4S19443.10, Jcr4S21593.10, Jcr4S02545.10, Jcr4S27340.10, Jcr4S20307.30, Jcr4S00067.140, Jcr4S03109.60, Jcr4S00249.110, Jcr4S11801.10, Jcr4S00208.130, Jcr4S26780.30, Jcr4S02017.50, Jcr4S04564.30, Jcr4S00517.40, Jcr4S00361.20, Jcr4S14993.10, Jcr4U34299.10, Jcr4S00021.90, Jcr4S02507.20, Jcr4S16521.10,
Jcr4S05784.30, Jcr4S06633.10, Jcr4S25541.10, Jcr4S12380.10, Jcr4S00534.90, Jcr4S05058.10, Jcr4S13283.10, Jcr4S04554.30, Jcr4S14346.20, Jcr4S01632.30, Jcr4S03135.30, Jcr4S13694.30, Jcr4U31784.10, Jcr4U28880.20, Jcr4S26508.10, Jcr4S24716.10, Jcr4S05117.20, Jcr4S06525.20, Jcr4S03175.20, Jcr4S13832.20, Jcr4S00969.10, Jcr4S00149.30, Jcr4S16942.10, Jcr4S07268.20, Jcr4U32479.10,
Jcr4S21512.30, Jcr4S27815.20, Jcr4S17812.10, Jcr4S27668.10, Jcr4S02859.10, Jcr4S01084.10, Jcr4S26684.10, Jcr4S20450.20, Jcr4S28490.10, Jcr4U30320.10, Jcr4S00760.40, Jcr4S00401.30, Jcr4S02781.10, Jcr4S03506.10, Jcr4S08790.20, Jcr4S26849.10, Jcr4S26407.10, Jcr4S04371.30, Jcr4S02743.10, Jcr4S01482.40, Jcr4S00087.200, Jcr4S28516.30, Jcr4U29611.10, Jcr4S00408.60, Jcr4S17001.30,
Jcr4S01694.30, Jcr4U39069.10, Jcr4S01233.70, Jcr4S18215.10, Jcr4S12607.10, Jcr4S06118.20, Jcr4U29182.20, Jcr4S01983.10, Jcr4S00848.80, Jcr4S16910.10, Jcr4S00012.200, Jcr4S26974.20, Jcr4S06089.30, Jcr4S09946.20, Jcr4S15920.40, Jcr4S15968.10, Jcr4S01888.30, Jcr4S28569.20, Jcr4S18192.20, Jcr4S05766.20, Jcr4S06285.40, Jcr4S00524.140, Jcr4S04044.30, Jcr4U35708.10, Jcr4S26854.30,
Jcr4U34378.10, Jcr4S00007.60, Jcr4S04282.20, Jcr4S13648.20, Jcr4S00937.20, Jcr4S10040.20, Jcr4S01919.20, Jcr4S22171.20, Jcr4S04127.20, Jcr4S00794.50, Jcr4S04941.20, Jcr4S00126.50, Jcr4S20587.10, Jcr4S02604.10, Jcr4S28430.10, Jcr4S00998.80, Jcr4S11509.40, Jcr4U29190.20, Jcr4S10890.20, Jcr4S17826.20, Jcr4S02643.60, Jcr4S06295.30, Jcr4S01157.30, Jcr4S12558.30, Jcr4S00024.10,
Jcr4U28978.20, Jcr4S07711.10, Jcr4S03594.40, Jcr4S20588.20, Jcr4S14174.20, Jcr4S13905.50, Jcr4S10235.20, Jcr4S00472.70, Jcr4S01008.30, Jcr4S00156.120, Jcr4S18314.10, Jcr4S17202.20, Jcr4S09262.30, Jcr4S09987.10, Jcr4S00114.70, Jcr4S03557.50, Jcr4S12616.20, Jcr4S04783.30, Jcr4S26841.10, Jcr4S00686.90, Jcr4S13444.10, Jcr4S13555.10, Jcr4S00784.40, Jcr4S02527.10, Jcr4S09630.20,
Jcr4S16241.20, Jcr4S00429.40, Jcr4S21105.30, Jcr4S07038.20, Jcr4S00002.20, Jcr4S09968.20, Jcr4S03837.20, Jcr4S03625.40, Jcr4U29369.10, Jcr4S23937.10, Jcr4U29486.20, Jcr4S01150.50, Jcr4S27917.20, Jcr4S05374.10, Jcr4U29693.10, Jcr4S00668.130, Jcr4S01369.10, Jcr4S07080.10, Jcr4S09412.10, Jcr4U35631.10, Jcr4S05563.20, Jcr4S01797.20, Jcr4S00862.110, Jcr4S22489.10, Jcr4S01147.30,
Jcr4S07623.10, Jcr4S00091.50, Jcr4S09054.10, Jcr4S14647.10, Jcr4S00496.50, Jcr4S03343.30, Jcr4S00552.60, Jcr4S04629.30, Jcr4U29696.10, Jcr4S13325.10, Jcr4S00065.190, Jcr4S00259.100, Jcr4S00388.150, Jcr4S20288.30, Jcr4S03391.70, Jcr4S05817.20, Jcr4U34411.10, Jcr4S09715.30, Jcr4S15225.20, Jcr4S00025.220, Jcr4S20074.10, Jcr4S03461.10, Jcr4S01715.20, Jcr4S07232.10, Jcr4S00027.140,
Jcr4S21399.20, Jcr4S06500.50, Jcr4S00487.30, Jcr4S01376.40, Jcr4S01518.30, Jcr4S00584.70, Jcr4S00409.140, Jcr4S27099.20, Jcr4S20235.10, Jcr4U30264.10, Jcr4S13695.20, Jcr4S13025.20, Jcr4S00007.400, Jcr4U31618.20, Jcr4S06943.50, Jcr4S06518.30, Jcr4S00889.60, Jcr4S00067.170, Jcr4S21141.30, Jcr4S00087.210, Jcr4U30921.20, Jcr4S01627.70, Jcr4S26767.20, Jcr4S06579.40, Jcr4S15742.10,
Jcr4S04241.30, Jcr4S01162.40, Jcr4U33337.10, Jcr4S00535.20, Jcr4S06655.30, Jcr4S11831.10, Jcr4S04285.90, Jcr4S03292.40, Jcr4S03121.20, Jcr4U35165.10, Jcr4S22751.10, Jcr4S03566.10, Jcr4S17173.40, Jcr4S12636.30, Jcr4S00034.220, Jcr4S03266.20, Jcr4S02558.40, Jcr4S06639.30, Jcr4S25937.10, Jcr4S22592.20, Jcr4S00923.10, Jcr4S08004.20, Jcr4U32954.10, Jcr4S00504.110, Jcr4S09857.50,
Jcr4S01637.70, Jcr4S01014.50, Jcr4S09686.20, Jcr4S01018.20, Jcr4S00027.130, Jcr4S07430.10, Jcr4U29356.10, Jcr4S01285.100, Jcr4S02752.30, Jcr4S00141.190, Jcr4S05146.30, Jcr4S00014.40, Jcr4S04133.10, Jcr4S02024.20, Jcr4S04343.10, Jcr4S10193.10, Jcr4S05010.10, Jcr4S02838.40, Jcr4U32910.10, Jcr4S10988.10, Jcr4S09614.20, Jcr4S20531.40, Jcr4S21193.20, Jcr4S03001.40, Jcr4S21507.10,
Jcr4S25331.10, Jcr4S09434.10, Jcr4U29173.10, Jcr4S06309.20, Jcr4S00114.10, Jcr4S15883.30, Jcr4S20398.10, Jcr4S01414.80, Jcr4S00312.150, Jcr4S16712.50, Jcr4S19092.20, Jcr4S26124.20, Jcr4S08370.10, Jcr4S00594.30, Jcr4S02302.60, Jcr4S24935.10, Jcr4S09669.20, Jcr4S10787.10, Jcr4S01106.20, Jcr4S03633.10, Jcr4S01585.20, Jcr4S02597.20, Jcr4S10971.40, Jcr4S13368.10, Jcr4S05395.10,
Jcr4S04230.20, Jcr4U30331.10, Jcr4S22115.10, Jcr4S02589.40, Jcr4S00715.30, Jcr4S03140.50, Jcr4S05810.30, Jcr4S06138.10, Jcr4S14529.20, Jcr4S03877.20, Jcr4S15980.20, Jcr4S00603.60, Jcr4S04536.10, Jcr4S24425.10, Jcr4S15808.20, Jcr4S16328.20, Jcr4S04707.20, Jcr4S09109.10, Jcr4S20930.10, Jcr4S16813.30, Jcr4S00092.80, Jcr4S16317.10, Jcr4S04747.10, Jcr4S11811.10, Jcr4S04603.10,
Jcr4S00616.60, Jcr4S00033.130, Jcr4U34970.10, Jcr4S25780.10, Jcr4S09187.10, Jcr4S08340.30, Jcr4U30760.10, Jcr4U34885.10, Jcr4S05301.20, Jcr4S26915.10, Jcr4S07202.20, Jcr4S00430.20, Jcr4S27039.10, Jcr4S02627.10, Jcr4S11097.10, Jcr4S05755.20, Jcr4S07639.10, Jcr4S13410.10, Jcr4S14407.10, Jcr4S00034.70, Jcr4S16727.30, Jcr4S19104.10, Jcr4S19519.10, Jcr4S01038.30, Jcr4U29378.20,
Jcr4S04750.50, Jcr4S01365.60, Jcr4S00323.80, Jcr4S00433.20, Jcr4S07243.10, Jcr4S20387.20, Jcr4S20904.10, Jcr4S10970.20, Jcr4S07209.30, Jcr4S03336.30, Jcr4S04897.30, Jcr4S01169.10, Jcr4S01054.30, Jcr4S27200.10, Jcr4S04267.10, Jcr4S22678.10, Jcr4S04507.60, Jcr4S07726.70, Jcr4S02877.60, Jcr4S00126.110, Jcr4S03200.60, Jcr4S14002.10, Jcr4S02542.40, Jcr4S00008.130, Jcr4S02947.60,
Jcr4S02719.20, Jcr4S26725.20, Jcr4U29413.20, Jcr4S07539.30, Jcr4S04713.10, Jcr4S00363.150, Jcr4S05517.40, Jcr4S27917.30, Jcr4S01220.10, Jcr4S04332.30, Jcr4S07029.20, Jcr4S03568.30, Jcr4S02485.30, Jcr4S11415.10, Jcr4U32839.10, Jcr4U38703.10, Jcr4S05022.20, Jcr4S00280.20, Jcr4S02574.20, Jcr4S12583.10, Jcr4S19699.20, Jcr4S08377.20, Jcr4S04437.30, Jcr4S02596.30, Jcr4S02507.60,
Jcr4S21399.10, Jcr4S03993.30, Jcr4S28268.10, Jcr4S00066.80, Jcr4S00104.40, Jcr4S00198.120, Jcr4S01612.30, Jcr4S26062.10, Jcr4U29392.20, Jcr4S00031.160, Jcr4S00704.100, Jcr4S03304.20, Jcr4S00880.10, Jcr4S17691.30, Jcr4S01255.20, Jcr4S00166.90, Jcr4U34304.10, Jcr4S16431.30, Jcr4S05857.10, Jcr4S03133.30, Jcr4S00168.130, Jcr4S01580.20, Jcr4S04041.40, Jcr4S07839.10, Jcr4S00993.40,
Jcr4S05252.10, Jcr4S00343.120, Jcr4S21917.10, Jcr4S01944.80, Jcr4S01591.50, Jcr4S06081.20, Jcr4S06794.10, Jcr4S00158.250, Jcr4S04711.20, Jcr4S00739.10, Jcr4S16131.30, Jcr4S09500.10, Jcr4U36610.10, Jcr4S01959.20, Jcr4S02149.10, Jcr4S09864.20, Jcr4S04512.10, Jcr4S07908.10, Jcr4S05819.20, Jcr4S01664.20, Jcr4S01102.80, Jcr4S21381.10, Jcr4S00052.190, Jcr4S05651.20, Jcr4S10926.30,
Jcr4U32323.20, Jcr4U33189.10, Jcr4S25650.10, Jcr4S10528.30, Jcr4S03343.20, Jcr4S01181.50, Jcr4S00056.40, Jcr4S10652.20, Jcr4S07687.10, Jcr4S04077.30, Jcr4S12528.10, Jcr4S00602.90, Jcr4S16047.10, Jcr4S08331.50, Jcr4S13152.10, Jcr4S11140.10, Jcr4S02148.40, Jcr4U33557.10, Jcr4S16608.20, Jcr4S22895.20, Jcr4S09058.10, Jcr4S00496.90, Jcr4S01937.10, Jcr4S04867.30, Jcr4S10501.10,
Jcr4S00033.60, Jcr4S00661.100, Jcr4S04244.10, Jcr4S14156.10, Jcr4S00592.80, Jcr4S08982.20, Jcr4S00109.30, Jcr4S08422.20, Jcr4S12059.20, Jcr4S00472.110, Jcr4S02940.60, Jcr4S01862.30, Jcr4S03817.20, Jcr4S09725.10, Jcr4S19486.10, Jcr4S24780.10, Jcr4S01003.80, Jcr4S01361.60, Jcr4S01936.10, Jcr4S04122.10, Jcr4S00335.90, Jcr4S02000.20, Jcr4S20019.10, Jcr4S01340.10, Jcr4S06097.50,
Jcr4S01186.120, Jcr4S00573.50, Jcr4S07175.50, Jcr4S00449.50, Jcr4S01575.10, Jcr4S26819.10, Jcr4S03816.20, Jcr4S12653.10, Jcr4S07300.20, Jcr4S09259.10, Jcr4S00057.280, Jcr4S26961.10, Jcr4S27345.10, Jcr4S02092.20, Jcr4S06868.20, Jcr4S10800.20, Jcr4S28230.10, Jcr4S03819.10, Jcr4S05407.40, Jcr4S00401.40, Jcr4S00537.60, Jcr4S00706.20, Jcr4U32818.10, Jcr4S09669.30, Jcr4S12263.10,
Jcr4S03772.80, Jcr4S01228.20, Jcr4S05643.20, Jcr4S28595.10, Jcr4S23955.10, Jcr4S03973.10, Jcr4S00306.20, Jcr4U29053.10, Jcr4S19658.10, Jcr4S22747.10, Jcr4S05604.70, Jcr4S03878.20, Jcr4S04193.20, Jcr4S12284.50, Jcr4S11415.20, Jcr4U30806.10, Jcr4S09339.10, Jcr4S03394.10, Jcr4S00385.130, Jcr4U29035.10, Jcr4S01538.20, Jcr4S16349.30, Jcr4S13890.10, Jcr4S00089.60, Jcr4S00238.130,
Jcr4S26796.20, Jcr4S06054.20, Jcr4S00458.30, Jcr4S21550.20, Jcr4S02150.30, Jcr4S00273.140, Jcr4S03906.10, Jcr4U29447.20, Jcr4S09457.20, Jcr4S09755.40, Jcr4S14598.20, Jcr4S02604.50, Jcr4S00805.110, Jcr4S11969.10, Jcr4S27062.20, Jcr4S21010.10, Jcr4S00927.10, Jcr4S10002.10, Jcr4S05745.30, Jcr4S01416.40, Jcr4S09831.30, Jcr4S08283.20, Jcr4S03691.20, Jcr4S16990.10, Jcr4S03778.30,
Jcr4S13590.20, Jcr4S14358.20, Jcr4S00240.30, Jcr4U31660.10, Jcr4S00391.80, Jcr4S19614.10, Jcr4S20372.20, Jcr4S02312.80, Jcr4S00936.20, Jcr4S16601.30, Jcr4S09838.20, Jcr4S08941.10, Jcr4S08597.10, Jcr4U29799.10, Jcr4S20633.20, Jcr4S14039.10, Jcr4S04690.10, Jcr4S00292.70, Jcr4S03052.40, Jcr4S02940.70, Jcr4S16521.20, Jcr4S03262.50, Jcr4S00689.10, Jcr4S15579.10, Jcr4S18220.20,
Jcr4S21621.10, Jcr4S00454.10, Jcr4S00003.290, Jcr4U30584.10, Jcr4S00329.70, Jcr4S14148.10, Jcr4S00539.110, Jcr4S01988.20, Jcr4S03895.30, Jcr4S01287.10, Jcr4S23104.20, Jcr4S20331.10, Jcr4S04702.20, Jcr4S20107.10, Jcr4S00008.420, Jcr4S07155.30, Jcr4S01431.120, Jcr4S01770.70, Jcr4S21599.20, Jcr4S00971.120, Jcr4S11671.10, Jcr4S06827.30, Jcr4S02727.60, Jcr4U29337.20, Jcr4S07579.10,
Jcr4S12678.10, Jcr4S00790.30, Jcr4S28526.10, Jcr4S02765.30, Jcr4S00671.10, Jcr4S26619.20, Jcr4S10098.10, Jcr4S00225.60, Jcr4S03231.10, Jcr4S01087.60, Jcr4S15172.10, Jcr4S02089.40, Jcr4S00502.100, Jcr4S04656.30, Jcr4S21386.10, Jcr4S00166.80, Jcr4S05186.10, Jcr4S06515.10, Jcr4S00686.70, Jcr4S00053.90, Jcr4S03912.10, Jcr4U31914.10, Jcr4S01111.10, Jcr4S18168.10, Jcr4S07701.30,
Jcr4S03366.10, Jcr4S21529.20, Jcr4S00271.60, Jcr4S04288.30, Jcr4U29383.10, Jcr4S04907.50, Jcr4S00504.120, Jcr4S04420.10, Jcr4S26624.10, Jcr4S02113.10, Jcr4S01111.70, Jcr4S11651.10, Jcr4U31451.10, Jcr4S02910.10, Jcr4S00393.20, Jcr4S00004.70, Jcr4S02275.30, Jcr4S00017.10, Jcr4S03222.10, Jcr4S21146.30, Jcr4S20032.40, Jcr4S28093.10, Jcr4S00467.10, Jcr4S01052.40, Jcr4S01819.20,
Jcr4S02041.30, Jcr4U31011.50, Jcr4S02456.80, Jcr4S07124.20, Jcr4U30459.10, Jcr4U32164.20, Jcr4S21272.20, Jcr4S01756.60, Jcr4S28423.40, Jcr4S02357.90, Jcr4S04521.20, Jcr4U28969.10, Jcr4S14595.10, Jcr4S01352.90, Jcr4S16397.30, Jcr4S00138.130, Jcr4S01343.20, Jcr4S01314.30, Jcr4S00156.30, Jcr4S03271.10, Jcr4S01662.80, Jcr4U29150.10, Jcr4S06475.20, Jcr4S05744.20, Jcr4U31048.10,
Jcr4S02485.50, Jcr4U30479.10, Jcr4S07432.10, Jcr4S20266.10, Jcr4S01341.40, Jcr4S01011.70, Jcr4S14301.30, Jcr4S03117.30, Jcr4S01403.40, Jcr4S04653.20, Jcr4S10865.10, Jcr4S13832.30, Jcr4S20184.10, Jcr4S12776.10, Jcr4S08621.10, Jcr4S06146.30, Jcr4S00215.40, Jcr4S22172.10, Jcr4S00946.10, Jcr4S03705.40, Jcr4S01444.60, Jcr4S22463.10, Jcr4S08334.10, Jcr4U35307.10, Jcr4S00600.110,
Jcr4U36782.10, Jcr4S08349.20, Jcr4S15287.10, Jcr4S02346.10, Jcr4S22672.10, Jcr4S25907.10, Jcr4S05558.10, Jcr4S00098.10, Jcr4S16674.10, Jcr4S00898.30, Jcr4S00033.110, Jcr4S16329.10, Jcr4S21312.20, Jcr4S13926.10, Jcr4S03589.20, Jcr4S03944.50, Jcr4S00117.190, Jcr4S00279.130, Jcr4S01800.10, Jcr4S11556.20, Jcr4S20003.10, Jcr4S05006.10, Jcr4S02160.30, Jcr4U32607.10, Jcr4S20341.40,
Jcr4S00893.40, Jcr4S15955.20, Jcr4S20511.40, Jcr4S20678.10, Jcr4S11618.10, Jcr4S28359.20, Jcr4S03010.20, Jcr4S16810.20, Jcr4S02923.20, Jcr4S00337.20, Jcr4U32642.10, Jcr4S20675.10, Jcr4S02169.40, Jcr4S13625.20, Jcr4S26538.10, Jcr4U29415.10, Jcr4S00295.30, Jcr4S03584.30, Jcr4S00845.20, Jcr4S02696.30, Jcr4S05212.10, Jcr4S02300.40, Jcr4S25695.10, Jcr4U29150.20, Jcr4S21991.10,
Jcr4S19637.10, Jcr4S00414.50, Jcr4S13425.10, Jcr4S15842.10, Jcr4S07707.30, Jcr4S03235.40, Jcr4S06921.10, Jcr4S06378.50, Jcr4U31072.20, Jcr4S03044.50, Jcr4S00094.110, Jcr4S01682.20, Jcr4U32056.10, Jcr4S10357.20, Jcr4S00721.60, Jcr4S03116.10, Jcr4S01035.40, Jcr4S00137.160, Jcr4U29183.20, Jcr4S10926.20, Jcr4S23213.10, Jcr4S04264.30, Jcr4S06993.20, Jcr4S00686.30, Jcr4S03052.30,
Jcr4S11295.20, Jcr4S04344.50, Jcr4S01290.20, Jcr4S28273.10, Jcr4S00001.230, Jcr4S02363.10, Jcr4S12388.10, Jcr4S05069.20, Jcr4S21548.10, Jcr4S06297.20, Jcr4U28870.10, Jcr4U31443.10, Jcr4U30837.20, Jcr4S21459.10, Jcr4S16937.20, Jcr4S02109.20, Jcr4S00381.60, Jcr4S02933.10, Jcr4S04163.30, Jcr4S02483.50, Jcr4S09700.10, Jcr4S05426.20, Jcr4S00340.110, Jcr4S19329.10, Jcr4S10943.10,
Jcr4S20130.20, Jcr4S13004.30, Jcr4S28629.30, Jcr4S00003.360, Jcr4S03143.50, Jcr4S15943.10, Jcr4S00843.100, Jcr4S17244.30, Jcr4U31256.20, Jcr4S28422.40, Jcr4S00547.10, Jcr4S01986.30, Jcr4S00217.30, Jcr4U35599.10, Jcr4S13761.40, Jcr4S12172.10, Jcr4S12993.10, Jcr4S00100.230, Jcr4S16450.20, Jcr4S00047.50, Jcr4S14836.20, Jcr4S10170.10, Jcr4S01880.80, Jcr4S11480.10, Jcr4S00361.100,
Jcr4S11440.20, Jcr4S04258.40, Jcr4S10092.10, Jcr4S25701.10, Jcr4S24164.10, Jcr4S01176.70, Jcr4U30336.20, Jcr4S06881.20, Jcr4S03458.20, Jcr4S00381.70, Jcr4S13423.20, Jcr4S00452.40, Jcr4S01650.110, Jcr4S26704.70, Jcr4S17000.20, Jcr4S28235.20, Jcr4U29172.10, Jcr4S01255.40, Jcr4S06334.20, Jcr4S01529.70, Jcr4S08386.10, Jcr4S00360.10, Jcr4U33344.10, Jcr4U30450.10, Jcr4S27409.20,
Jcr4S01470.20, Jcr4S02039.100, Jcr4S27084.10, Jcr4S04813.30, Jcr4S09699.10, Jcr4S00685.50, Jcr4S21394.20, Jcr4S04749.20, Jcr4S00215.60, Jcr4S02258.20, Jcr4U32497.20, Jcr4S00105.110, Jcr4S11577.20, Jcr4S10336.20, Jcr4U30021.10, Jcr4S25585.10, Jcr4S16397.10, Jcr4S02379.10, Jcr4S16786.30, Jcr4S09728.30, Jcr4S17041.30, Jcr4S10555.10, Jcr4S01075.20, Jcr4S01015.50, Jcr4S06975.30,
Jcr4S04767.40, Jcr4S28594.10, Jcr4S00080.110, Jcr4S01808.50, Jcr4S23126.10, Jcr4S05553.20, Jcr4S05943.70, Jcr4S20167.40, Jcr4S20587.20, Jcr4S00173.50, Jcr4S20596.10, Jcr4S16694.10, Jcr4S00047.140, Jcr4S07792.10, Jcr4S00004.40, Jcr4S01222.40, Jcr4S02680.20, Jcr4S00981.40, Jcr4S09839.10, Jcr4S27743.10, Jcr4S03697.30, Jcr4S13679.40, Jcr4S05980.10, Jcr4S00256.140, Jcr4S13532.20,
Jcr4S16471.50, Jcr4S01574.20, Jcr4S03380.50, Jcr4S15907.10, Jcr4S00940.60, Jcr4S12404.20, Jcr4S00306.40, Jcr4S00244.100, Jcr4S03752.20, Jcr4S09086.20, Jcr4S00127.30, Jcr4S11610.30, Jcr4S11208.30, Jcr4S00895.60, Jcr4S00909.100, Jcr4S01184.20, Jcr4S24860.10, Jcr4S01568.50, Jcr4S07010.10, Jcr4S18223.10, Jcr4S20459.10, Jcr4S00352.80, Jcr4S08468.10, Jcr4S22320.10, Jcr4S00024.20,
Jcr4S01401.10, Jcr4S13189.60, Jcr4S05528.70, Jcr4S27832.10, Jcr4S01860.20, Jcr4S28363.30, Jcr4S00622.70, Jcr4U32032.10, Jcr4S00563.70, Jcr4S28153.20, Jcr4S00085.40, Jcr4S11602.10, Jcr4S00631.30, Jcr4S26874.10, Jcr4S00603.10, Jcr4S05672.20, Jcr4S06562.30, Jcr4S01273.20, Jcr4U30527.10, Jcr4S26855.30, Jcr4S03040.50, Jcr4S09206.20, Jcr4S08110.20, Jcr4S01289.10, Jcr4S01119.40,
Jcr4S17541.10, Jcr4S00161.120, Jcr4S05456.10, Jcr4S25617.10, Jcr4U36526.10, Jcr4S16082.40, Jcr4S02731.10, Jcr4S04797.10, Jcr4S07927.10, Jcr4S03372.20, Jcr4S05788.10, Jcr4U33338.10, Jcr4U28917.40, Jcr4S26704.20, Jcr4S21502.10, Jcr4S00920.20, Jcr4S00131.50, Jcr4S00179.90, Jcr4S04197.20, Jcr4S11472.10, Jcr4S09685.20, Jcr4U29118.30, Jcr4S11847.20, Jcr4S26200.10, Jcr4S01612.20,
Jcr4S27046.20, Jcr4S00563.40, Jcr4U36136.10, Jcr4S15878.10, Jcr4S09855.50, Jcr4S01142.60, Jcr4S08808.10, Jcr4S20426.10, Jcr4S16615.40, Jcr4U29195.10, Jcr4S13599.20, Jcr4S02094.60, Jcr4S01011.50, Jcr4S14940.10, Jcr4S00546.40, Jcr4S00259.150, Jcr4S16601.60, Jcr4U32903.10, Jcr4S02676.10, Jcr4S04163.20, Jcr4S00628.110, Jcr4S03237.60, Jcr4S02129.30, Jcr4S04758.10, Jcr4S07694.30,
Jcr4S10996.40, Jcr4S28423.10, Jcr4S09408.20, Jcr4S08772.30, Jcr4S11928.20, Jcr4S13904.10, Jcr4S03156.50, Jcr4S21479.20, Jcr4S01523.20, Jcr4S04156.30, Jcr4S12301.30, Jcr4S04617.30, Jcr4U38322.10, Jcr4S02187.20, Jcr4S10550.10, Jcr4S00642.40, Jcr4S01724.50, Jcr4S10505.10, Jcr4S28163.10, Jcr4S00436.10, Jcr4S03558.20, Jcr4S13527.20, Jcr4S08992.30, Jcr4S01249.40, Jcr4S00472.140,
Jcr4S01180.10, Jcr4S06416.30, Jcr4S00529.110, Jcr4S19181.20, Jcr4S02051.30, Jcr4S02297.20, Jcr4S04291.20, Jcr4S06703.50, Jcr4S20735.10, Jcr4S16964.20, Jcr4S02593.20, Jcr4S19789.10, Jcr4S07229.20, Jcr4S00215.50, Jcr4S05718.30, Jcr4S05612.50, Jcr4S01729.30, Jcr4S11184.10, Jcr4S01004.40, Jcr4U29250.10, Jcr4S04354.60, Jcr4S00816.110, Jcr4S06903.10, Jcr4S00072.130, Jcr4S18198.10,
Jcr4U35577.10, Jcr4S05514.10, Jcr4S04300.20, Jcr4S13249.10, Jcr4S09208.10, Jcr4S00467.50, Jcr4S00135.10, Jcr4S27269.10, Jcr4S01692.40, Jcr4S27719.10, Jcr4S04788.10, Jcr4S00626.10, Jcr4S04455.50, Jcr4S08847.10, Jcr4S13751.10, Jcr4S00743.40, Jcr4S02043.20, Jcr4S26254.10, Jcr4S04215.40, Jcr4S01666.120, Jcr4S10068.20, Jcr4S03619.20, Jcr4S00097.110, Jcr4S20613.10, Jcr4S00359.30,
Jcr4S03691.10, Jcr4S01808.30, Jcr4S00948.90, Jcr4S15690.10, Jcr4S03528.30, Jcr4S28645.20, Jcr4S27093.30, Jcr4S05454.30, Jcr4S04764.30, Jcr4S13446.30, Jcr4S03547.40, Jcr4S01539.20, Jcr4S00665.80, Jcr4S03595.10, Jcr4S11633.10, Jcr4S00889.40, Jcr4S13031.10, Jcr4S04800.40, Jcr4S01452.10, Jcr4U28959.30, Jcr4S17864.10, Jcr4S00367.100, Jcr4S20467.30, Jcr4S07322.20, Jcr4S11191.30
